A KEGG organism pathway
Organism: Vigna angularis (adzuki bean) (Eukaryotes > Plants > Eudicots > Pea family)
The steps and any description are KEGG's general ones. This genome's genes are matched to them by orthology.

## Genes
- 108322608: serine acetyltransferase 5 [K00640; EC 2.3.1.30]
- 108334667: serine acetyltransferase 2 [K00640; EC 2.3.1.30]
- 108337337: serine acetyltransferase 1, chloroplastic [K00640; EC 2.3.1.30]
- 108340002: serine acetyltransferase 2 [K00640; EC 2.3.1.30]
- 108341788: serine acetyltransferase 1, chloroplastic [K00640; EC 2.3.1.30]

This pathway is Exopolysaccharide biosynthesis - Vigna angularis (adzuki bean).
KEGG pathway var00543
Class: Metabolism > Glycan biosynthesis and metabolism
